A KEGG organism pathway
Organism: Mycolicibacterium austroafricanum (Prokaryotes > Bacteria > Actinomycetota > Mycolicibacterium)
Genes are placed on KEGG's reference pathway by orthology. The organism may not use every step.
Only part of this genome's gene assignments is listed here.

## Reaction sequence 1 (genes listed for only part of it)
1) Lycopene <=> gamma-Carotene (R05341, EC 5.5.1.19). Catalysed by lycopene beta-cyclase: JN090_29575.
2) gamma-Carotene <=> beta-Carotene (R03824, EC 5.5.1.19). Catalysed by lycopene beta-cyclase: JN090_29575.
3) beta-Carotene => beta-Cryptoxanthin. Reaction R07558.
4) beta-Cryptoxanthin => Zeaxanthin. Reaction R07559.

## Further reactions
15-cis-Phytoene => all-trans-Phytofluene. 15-cis-Phytoene + Acceptor <=> all-trans-Phytofluene + Reduced acceptor (R09692, EC 1.3.99.28, 1.3.99.29, 1.3.99.31). Catalysed by phytoene desaturase: crtI (JN090_06805).
all-trans-Phytofluene => all-trans-zeta-Carotene. all-trans-Phytofluene + Acceptor <=> all-trans-zeta-Carotene + Reduced acceptor (R04787, EC 1.3.99.28, 1.3.99.29, 1.3.99.31). Catalysed by phytoene desaturase: crtI.
all-trans-zeta-Carotene => all-trans-Neurosporene. all-trans-zeta-Carotene + Reduced acceptor + Oxygen <=> all-trans-Neurosporene + 2 H2O + Acceptor (R04798, EC 1.3.99.26, 1.3.99.28, 1.3.99.31). Catalysed by phytoene desaturase: crtI.
all-trans-Neurosporene => Lycopene. all-trans-Neurosporene + Reduced acceptor + Oxygen <=> Lycopene + Acceptor + 2 H2O (R04800, EC 1.3.99.26, 1.3.99.31). Catalysed by phytoene desaturase: crtI.
delta-Carotene <=> alpha-Carotene (R06962, EC 5.5.1.19). Catalysed by lycopene beta-cyclase: JN090_29575.
all-trans-Neurosporene <=> beta-Zeacarotene (R04801, EC 5.5.1.19). Catalysed by lycopene beta-cyclase: JN090_29575.
beta-Zeacarotene <=> 7,8-Dihydro-beta-carotene (R07856, EC 5.5.1.19). Catalysed by lycopene beta-cyclase: JN090_29575.

This pathway is Carotenoid biosynthesis - Mycolicibacterium austroafricanum.
KEGG pathway maus00906
Class: Metabolism > Metabolism of terpenoids and polyketides
